Organism: Olea europaea
Source: MapMan bin assignment (PLAZA 5.0)

SNF1-related SnRK1 complex (20):
Oeu026306.3, Oeu000845.1, Oeu005008.1, Oeu021110.1, Oeu018538.1, Oeu000634.1, Oeu012103.1, Oeu018376.1, Oeu025399.1, Oeu057808.1, Oeu017205.1, Oeu052461.1, Oeu014009.1, Oeu044428.1, Oeu044429.1, Oeu032032.1, Oeu002778.1, Oeu020663.1, Oeu029258.2, Oeu057023.1

SNF1-related (9):
Oeu000115.1, Oeu001803.1, Oeu004881.1, Oeu017625.1, Oeu032249.1, Oeu036665.1, Oeu050085.1, Oeu050748.1, Oeu057673.2

SNF1-related (30):
Oeu002200.1, Oeu002296.1, Oeu003237.1, Oeu003241.1, Oeu004329.1, Oeu009801.1, Oeu011366.1, Oeu011369.1, Oeu012218.1, Oeu013458.1, Oeu015151.1, Oeu020278.1, Oeu022740.1, Oeu027217.1, Oeu031311.1, Oeu038313.1, Oeu039905.1, Oeu043114.1, Oeu043144.1, Oeu049749.2, Oeu050399.1, Oeu053483.1, Oeu054428.1, Oeu058748.4, Oeu060438.1,
Oeu060443.1, Oeu063618.2, Oeu064872.1, Oeu064873.1, Oeu064874.1

Subgroup 4 (31):
Oeu020164.1, Oeu002735.1, Oeu064311.1, Oeu035666.1, Oeu008137.1, Oeu054395.2, Oeu034396.2, Oeu039863.2, Oeu044642.3, Oeu063086.1, Oeu040013.1, Oeu042939.1, Oeu017627.1, Oeu017951.1, Oeu044711.1, Oeu043180.1, Oeu039540.1, Oeu035310.1, Oeu063917.1, Oeu030001.1, Oeu032715.1, Oeu034471.1, Oeu003425.1, Oeu045019.1, Oeu025910.2,
Oeu011805.1, Oeu016679.1, Oeu033150.1, Oeu005174.1, Oeu050080.1, Oeu009254.1

Subgroup 5 (11):
Oeu004870.3, Oeu005205.1, Oeu007863.1, Oeu009128.1, Oeu017436.1, Oeu021841.1, Oeu022975.1, Oeu024608.1, Oeu037024.1, Oeu057680.3, Oeu057779.1

Subgroup 6 (4):
Oeu004140.1, Oeu022084.1, Oeu030134.1, Oeu059055.1

PEP carboxylase (3):
Oeu014534.1, Oeu050660.1, Oeu059145.1

Subgroup 8 (1):
Oeu013046.1

Subgroup 9 (1):
Oeu002458.1

MapMan bin: Protein modification > phosphorylation > CAMK protein kinase superfamily
Identifier: 18.4.5
Parent bin: Protein modification > phosphorylation
Child terms with annotated genes: Protein modification > phosphorylation > CAMK protein kinase superfamily > SNF1-related SnRK1 kinase complex (20); Protein modification > phosphorylation > CAMK protein kinase superfamily > SNF1-related protein kinase (SnRK2) (9); Protein modification > phosphorylation > CAMK protein kinase superfamily > SNF1-related protein kinase (SnRK3) (30); Protein modification > phosphorylation > CAMK protein kinase superfamily > protein kinase (CDPK) (31); Protein modification > phosphorylation > CAMK protein kinase superfamily > protein kinase (CRK) (11); Protein modification > phosphorylation > CAMK protein kinase superfamily > protein kinase (PEPRK) (4); Protein modification > phosphorylation > CAMK protein kinase superfamily > PEP carboxylase kinase (PPCK) (3); Protein modification > phosphorylation > CAMK protein kinase superfamily > protein kinase (CCaMK) (1); Protein modification > phosphorylation > CAMK protein kinase superfamily > protein kinase (GRIK) (1)
